Pathway: Selenocompound metabolism - Celeribacter baekdonensis
KEGG pathway cbak00450
Organism: Celeribacter baekdonensis (Prokaryotes > Bacteria > Alphaproteobacteria > Celeribacter)
Projected from a reference pathway through KEGG orthologs, so not all of it need apply to this organism.
Only part of this genome's gene assignments is listed here.
Class: Metabolism > Metabolism of other amino acids

Reactions:
L-Selenocystathionine => Selenohomocysteine. L-Selenocystathionine + H2O <=> Selenohomocysteine + Ammonia + Pyruvate (R04941, EC 4.4.1.13). Catalysed by cysteine-S-conjugate beta-lyase: metC (DA792_01870).
Selenite => Hydrogen selenide. Hydrogen selenide + 3 NADP+ + 3 H2O <=> Selenite + 3 NADPH + 5 H+ (R03596, EC 1.8.1.9). Catalysed by thioredoxin reductase (NADPH): trxB (DA792_13120).
Methylselenic acid => Methaneselenol. 2 NADPH + 2 H+ + Methylselenic acid <=> 2 NADP+ + 2 H2O + Methaneselenol (R09372, EC 1.8.1.9). Catalysed by thioredoxin reductase (NADPH): trxB.
